MapMan bin: Multi-process regulation > UPR (Unfolded Protein Response) signalling
Species: Oryza sativa Kitaake
Database: MapMan bin assignment (PLAZA 5.0)
Identifier: 27.11
Parent bin: Multi-process regulation
Child terms with annotated genes: Multi-process regulation > UPR (Unfolded Protein Response) signalling > IRE1-bZIP60 pathway (21); Multi-process regulation > UPR (Unfolded Protein Response) signalling > S1P/S2P-bZIP17/28 pathway (7)

Multi-process regulation > UPR (Unfolded Protein Response) signalling > IRE1-bZIP60 pathway (21):
OsKitaake01g078000 OsKitaake01g263700 OsKitaake05g271600 OsKitaake06g178200 OsKitaake06g218400 OsKitaake07g013800 OsKitaake07g013900 OsKitaake07g015100 OsKitaake07g015200 OsKitaake07g015300 OsKitaake07g015500 OsKitaake07g015700 OsKitaake07g015900 OsKitaake07g137200 OsKitaake07g249500 OsKitaake10g159900 OsKitaake11g184900 OsKitaake11g185000 OsKitaake11g185200 OsKitaake11g234000 OsKitaake12g178500

Multi-process regulation > UPR (Unfolded Protein Response) signalling > S1P/S2P-bZIP17/28 pathway (7):
OsKitaake01g264800, OsKitaake02g004700, OsKitaake05g160700, OsKitaake06g002600, OsKitaake06g045700, OsKitaake06g218400, OsKitaake07g249500
